CTP biosynthesis via salvage pathway in Apibacter adventoris

Class: Pyrimidine metabolism. Proteins placed by automatic annotation (unreviewed entries).

Sub-pathway: CTP from cytidine
Step 1 of 3: uridine/cytidine kinase (EC 2.7.1.48). Genes: C4S77_04745 (A0A2S8AEC1)
  uridine + ATP = UMP + ADP + H(+) [RHEA:16825]
  cytidine + ATP = CMP + ADP + H(+) [RHEA:24674]
